1891186.3 (emmamglass/ProbioticsAndWomensHealth): Phenylalanine, tyrosine and tryptophan biosynthesis
Organism: Vibrio aphrogenes
19 reactions and 25 genes.
The model file names no subsystems; reactions are grouped by the subsystem or pathway that their identifiers have in BiGG, VMH, KEGG or MetaCyc, so a group may be only a fragment of its pathway.
The model names genes by KEGG entries, such as yma:DA391_17960. These are probably homologs, not this organism's own genes.

- Pretyrosine + H+ => H2O + CO2 + L-Phenylalanine in the cytosol. L-Arogenate hydro-lyase (decarboxylating) (EC 4.2.1.51, 4.2.1.91), encoded by yma:DA391_17960 or vcc:FAZ90_06410 or pib:BBD41_10825 or sfj:SAMEA4384070_4419 or kma:B9H00_07035 or vpa:VP0555 or ful:C4N20_13790.
- H2O + Phosphoenolpyruvate + D-Erythrose4-phosphate => Phosphate + DAHP in the cytosol. Dahpsyn-Rxn.N (EC 2.5.1.54, 4.1.2.15), encoded by vcc:FAZ90_16080 or vtu:IX91_02790 or vtu:IX91_07350.
- DAHP => 5-Dehydroquinate + Phosphate in the cytosol. 3-Dehydroquinate-Synthase-Rxn.D (EC 4.2.3.4), encoded by vsp:VS_2871.
- 5-Dehydroquinate <=> 3-Dehydroshikimate + H2O in the cytosol. 3-DEHYDROQUINATE-DEHYDRATASE-RXN (EC 4.2.1.10), encoded by vni:VIBNI_A3301.
- NADP + Shikimate <=> NADPH + H+ + 3-Dehydroshikimate in the cytosol. Shikimate 5-Dehydrogenase (EC 1.1.1.25, 1.1.1.282), encoded by vbr:A6E01_00260.
- Oxaloacetate + Pretyrosine <=> L-Aspartate + Prephenate in the cytosol. L-arogenate:2-oxoglutarate aminotransferase (EC 2.6.1.57, 2.6.1.78), encoded by vta:A0852.
- Prephenate + H+ => Phenylpyruvate + H2O + CO2 in the cytosol. Prephenate Dehydratase (EC 4.2.1.51, 4.2.1.91), encoded by yma:DA391_17960 or vcc:FAZ90_06410 or pib:BBD41_10825 or sfj:SAMEA4384070_4419 or kma:B9H00_07035 or vpa:VP0555 or ful:C4N20_13790.
- NAD + Prephenate => p-hydroxyphenylpyruvate + NADH + CO2 in the cytosol. Prephenate Dehydrogenase (EC 1.3.1.12), encoded by vaf:D1115_12630.
- Shikimate + ATP <=> 3-phosphoshikimate + ADP + H+ in the cytosol. ATP:shikimate 3-phosphotransferase (EC 2.7.1.71), encoded by vpa:VP2745.
- Phosphoenolpyruvate + 3-phosphoshikimate => Phosphate + 5-O--1-Carboxyvinyl-3-phosphoshikimate in the cytosol. 3-Phosphoshikimate 1-Carboxyvinyltransferase (EC 2.5.1.19), encoded by vmi:AL543_17955.
- 5-O--1-Carboxyvinyl-3-phosphoshikimate => Phosphate + Chorismate in the cytosol. Chorismate Synthase (EC 4.2.3.5), encoded by vni:VIBNI_A0772.
- Chorismate => Prephenate in the cytosol. Chorismate Mutase (EC 5.4.99.5), encoded by vaf:D1115_12630 or vpa:VP0555.
- L-Glutamine + Chorismate => Pyruvate + L-Glutamate + H+ + Anthranilate in the cytosol. ANS (EC 4.1.3.27), encoded by vsc:VSVS12_01416 or vcz:VAB027_1854.
- Anthranilate + PRPP => N-5-phosphoribosyl-anthranilate + PPi + H+ in the cytosol. ANPRT (EC 2.4.2.18), encoded by vfm:VFMJ11_1113 or daa:AKL17_1428.
- N-5-phosphoribosyl-anthranilate <=> 1-(2-carboxyphenylamino)-1-deoxyribulose 5-phosphate in the cytosol. Pra Isomerase (EC 5.3.1.24), encoded by vni:VIBNI_A1273.
- 1-(2-carboxyphenylamino)-1-deoxyribulose 5-phosphate + H+ => H2O + CO2 + Indoleglycerol phosphate in the cytosol. 1-(2-Carboxyphenylamino)-1-deoxy-D-ribulose-5-phosphate (EC 4.1.1.48), encoded by vni:VIBNI_A1273.
- Indoleglycerol phosphate <=> indol + Glyceraldehyde3-phosphate in the cytosol. (1S,2R)-1-C-(Indol-3-Yl)Glycerol 3-Phosphate D-Glyceraldehyde-3-Phosphate-Lyase (EC 4.1.2.8, 4.2.1.20), encoded by vsp:VS_1971 or vta:A0364.
- L-Serine + indol => L-Tryptophan + H2O in the cytosol. L-Serine hydro-lyase (adding indoleglycerol-phosphate) (EC 4.2.1.122, 4.2.1.20), encoded by vsp:VS_1971 or vta:A0364.
- NH3 + Chorismate => H2O + Pyruvate + H+ + Anthranilate in the cytosol. Chorismate Pyruvate-Lyase (Amino-Accepting; Anthranilate-Forming) (EC 4.1.3.27), encoded by vsc:VSVS12_01416 or vcz:VAB027_1854.